UDP-alpha-D-xylose biosynthesis in Janibacter limosus

Class: Nucleotide-sugar biosynthesis. Proteins placed by automatic annotation (unreviewed entries).

Other members. Genes: EXU32_02755 (A0A4P6MZM1)
